Organism: Brassica rapa
Source: MapMan bin assignment (PLAZA 5.0)

Genes assigned to this bin (1):
- BraA02t08517Z

MapMan bin: Cell cycle organisation > mitosis and meiosis > meiotic recombination > meiotic crossover > FIGL1-FLIP meiotic crossover regulator complex > ATPase component FIGL1
Identifier: 13.3.5.5.5.1
Parent bin: Cell cycle organisation > mitosis and meiosis > meiotic recombination > meiotic crossover > FIGL1-FLIP meiotic crossover regulator complex
